A KEGG organism pathway
Organism: Gilliamella apis (Prokaryotes > Bacteria > other Gammaproteobacteria > Gilliamella)
Derived from the reference map by orthology, which does not show that the pathway is active here.

## Reaction sequence 1
(1) Acetyl-CoA <=> Acetyl phosphate. Acetyl-CoA + Orthophosphate <=> CoA + Acetyl phosphate (R00230, EC 2.3.1.8). Catalysed by phosphate acetyltransferase: pta (RAM11_06245).
(2) Acetyl phosphate <=> Acetate. ATP + Acetate <=> ADP + Acetyl phosphate (R00315, EC 2.7.2.1). Catalysed by acetate kinase: RAM11_06240.

## Further reactions
- Acetyl-CoA => Malonyl-CoA. ATP + Acetyl-CoA + HCO3- <=> ADP + Orthophosphate + Malonyl-CoA (R00742, EC 6.4.1.2). Catalysed by acetyl-CoA carboxylase, biotin carboxylase subunit: accC (RAM11_10285); acetyl-CoA carboxylase carboxyl transferase subunit alpha: accA (RAM11_02750); acetyl-CoA carboxylase carboxyl transferase subunit beta: accD (RAM11_11360); acetyl-CoA carboxylase biotin carboxyl carrier protein: accB (RAM11_10280).
- Succinate <=> Fumarate. Quinone + Succinate <=> Hydroquinone + Fumarate (R02164, EC 1.3.5.1). Catalysed by succinate dehydrogenase subunit C: RAM11_11410; succinate dehydrogenase subunit D: frdD (RAM11_11415).
- Acetyl-CoA => Pyruvate. 2 Reduced ferredoxin + Acetyl-CoA + CO2 + 2 H+ <=> 2 Oxidized ferredoxin + Pyruvate + CoA (R01196, EC 1.2.7.1). Catalysed by pyruvate-ferredoxin/flavodoxin oxidoreductase: nifJ (RAM11_05905).
- Acetyl-CoA => Pyruvate. Pyruvate + CoA + Oxidized flavodoxin <=> Acetyl-CoA + CO2 + Reduced flavodoxin (R10866, EC 1.2.8.1). Catalysed by pyruvate-ferredoxin/flavodoxin oxidoreductase: nifJ.
- Phosphoenolpyruvate => Oxaloacetate. Orthophosphate + Oxaloacetate <=> H2O + Phosphoenolpyruvate + CO2 (R00345, EC 4.1.1.31). Catalysed by phosphoenolpyruvate carboxylase: ppc (RAM11_11565).
- Succinate => Succinyl-CoA. ATP + Succinate + CoA <=> ADP + Orthophosphate + Succinyl-CoA (R00405, EC 6.2.1.5). Catalysed by succinyl-CoA synthetase alpha subunit: sucD (RAM11_10450); succinyl-CoA synthetase beta subunit: sucC (RAM11_10455).
- 2-Oxoglutarate => Isocitrate. Isocitrate + NADP+ <=> 2-Oxoglutarate + CO2 + NADPH + H+ (R00267, EC 1.1.1.42). Catalysed by isocitrate dehydrogenase: icd (RAM11_11635).
- Isocitrate => cis-Aconitate. Isocitrate <=> cis-Aconitate + H2O (R01900, EC 4.2.1.3). Catalysed by aconitate hydratase: RAM11_11640.
- cis-Aconitate => Citrate. Citrate <=> cis-Aconitate + H2O (R01325, EC 4.2.1.3). Catalysed by aconitate hydratase: RAM11_11640.
- Formate + Tetrahydrofolate => 10-Formyltetrahydrofolate. Tetrahydrofolate + Formate + ATP <=> ADP + Orthophosphate + 10-Formyltetrahydrofolate (R00943, EC 6.3.4.3). Catalysed by formate--tetrahydrofolate ligase: RAM11_04435.
- 10-Formyltetrahydrofolate => 5,10-Methenyltetrahydrofolate. 5,10-Methenyltetrahydrofolate + H2O <=> 10-Formyltetrahydrofolate + H+ (R01655, EC 3.5.4.9). Catalysed by methylenetetrahydrofolate dehydrogenase (NADP+) / methenyltetrahydrofolate cyclohydrolase: folD (RAM11_09195).
- 5,10-Methenyltetrahydrofolate => 5,10-Methylenetetrahydrofolate. 5,10-Methylenetetrahydrofolate + NADP+ <=> 5,10-Methenyltetrahydrofolate + NADPH (R01220, EC 1.5.1.5). Catalysed by methylenetetrahydrofolate dehydrogenase (NADP+) / methenyltetrahydrofolate cyclohydrolase: folD.
- 5,10-Methylenetetrahydrofolate => 5-Methyltetrahydrofolate. 5-Methyltetrahydrofolate + NAD+ <=> 5,10-Methylenetetrahydrofolate + NADH + H+ (R07168, EC 1.5.1.54). Catalysed by methylenetetrahydrofolate reductase (NADH): metF (RAM11_01905).

The pathway described above: Carbon fixation pathways in prokaryotes - Gilliamella apis
KEGG pathway gaq00720
Class: Metabolism > Energy metabolism

## Modules complete in this genome
- Phosphate acetyltransferase-acetate kinase pathway, acetyl-CoA => acetate (M00579)
